Organism: Molossus molossus. Proteins placed by automatic annotation (unreviewed entries).

Member: ferredoxin--NAD(P)(+) reductase (naphthalene dioxygenase ferredoxin-specific) (EC 1.18.1.7); ferredoxin--NADP(+) reductase (EC 1.18.1.2); adrenodoxin-NADP(+) reductase (EC 1.18.1.6). Genes: HJG59_005096 (A0A7J8CXP2)
  2 reduced [2Fe-2S]-[ferredoxin] + NADP(+) + H(+) = 2 oxidized [2Fe-2S]-[ferredoxin] + NADPH [RHEA:20125]
  2 reduced [adrenodoxin] + NADP(+) + H(+) = 2 oxidized [adrenodoxin] + NADPH [RHEA:42312]
Member: cholesterol monooxygenase (side-chain-cleaving) (EC 1.14.15.6). Genes: HJG59_003577 (A0A7J8JTM4)
  2 reduced [adrenodoxin] + cholesterol + O2 + 2 H(+) = (22R)-hydroxycholesterol + 2 oxidized [adrenodoxin] + H2O [RHEA:34335]
  6 reduced [adrenodoxin] + cholesterol + 3 O2 + 6 H(+) = 4-methylpentanal + pregnenolone + 6 oxidized [adrenodoxin] + 4 H2O [RHEA:35739]
  (20R,22R)-20,22-dihydroxycholesterol + 2 reduced [adrenodoxin] + O2 + 2 H(+) = 4-methylpentanal + pregnenolone + 2 oxidized [adrenodoxin] + 2 H2O [RHEA:34343]
Member: cholesterol monooxygenase (side-chain-cleaving) (EC 1.14.15.6). Genes: HJG59_003577 (A0A7J8JSD1)
  (20R,22R)-20,22-dihydroxycholesterol + 2 reduced [adrenodoxin] + O2 + 2 H(+) = 4-methylpentanal + pregnenolone + 2 oxidized [adrenodoxin] + 2 H2O [RHEA:34343]
  6 reduced [adrenodoxin] + cholesterol + 3 O2 + 6 H(+) = 4-methylpentanal + pregnenolone + 6 oxidized [adrenodoxin] + 4 H2O [RHEA:35739]
  2 reduced [adrenodoxin] + cholesterol + O2 + 2 H(+) = (22R)-hydroxycholesterol + 2 oxidized [adrenodoxin] + H2O [RHEA:34335]
Member. Genes: HJG59_017500 (A0A7J8GM84)
  cholesterol(in) = cholesterol(out) [RHEA:39747]
Member: adrenodoxin-NADP(+) reductase (EC 1.18.1.6). Genes: HJG59_005096 (A0A7J8CY92)
  2 reduced [adrenodoxin] + NADP(+) + H(+) = 2 oxidized [adrenodoxin] + NADPH [RHEA:42312]
Member: adrenodoxin-NADP(+) reductase (EC 1.18.1.6); ferredoxin--NAD(P)(+) reductase (naphthalene dioxygenase ferredoxin-specific) (EC 1.18.1.7); ferredoxin--NADP(+) reductase (EC 1.18.1.2). Genes: HJG59_005096 (A0A7J8CXI5)
  2 reduced [adrenodoxin] + NADP(+) + H(+) = 2 oxidized [adrenodoxin] + NADPH [RHEA:42312]
  2 reduced [2Fe-2S]-[ferredoxin] + NADP(+) + H(+) = 2 oxidized [2Fe-2S]-[ferredoxin] + NADPH [RHEA:20125]
Member: galactosylceramidase (EC 3.2.1.46); glucosylceramidase (EC 3.2.1.45). Genes: HJG59_005523 (A0A7J8CQP5)
  a beta-D-galactosyl-(1<->1')-N-acylsphing-4-enine + cholesterol = cholesteryl 3-beta-D-galactoside + an N-acylsphing-4-enine [RHEA:70235]
  beta-D-glucosyl-N-(9Z-octadecenoyl)-sphing-4E-enine + cholesterol = N-(9Z-octadecenoyl)-sphing-4-enine + cholesteryl 3-beta-D-glucoside [RHEA:58324]
  1-(beta-D-galactosyl)-N-dodecanoylsphing-4-enine + cholesterol = cholesteryl 3-beta-D-galactoside + N-dodecanoylsphing-4-enine [RHEA:70255]
  cholesteryl 3-beta-D-glucoside + H2O = cholesterol + D-glucose [RHEA:11956]
  a beta-D-glucosyl-(1<->1')-N-acylsphing-4-enine + cholesterol = cholesteryl 3-beta-D-glucoside + an N-acylsphing-4-enine [RHEA:58264]
  a beta-D-galactosyl-(1<->1')-N-acylsphing-4-enine + H2O = D-galactose + an N-acylsphing-4-enine [RHEA:14297]
  a beta-D-glucosyl-(1<->1')-N-acylsphing-4-enine + H2O = an N-acylsphing-4-enine + D-glucose [RHEA:13269]
  a beta-D-xylosyl-(1<->1')-N-acylsphing-4-enine + cholesterol = cholesteryl 3-beta-D-xyloside + an N-acylsphing-4-enine [RHEA:70239]
  beta-D-glucosyl-(1<->1)-N-octadecanoylsphing-4-enine + cholesterol = cholesteryl 3-beta-D-glucoside + N-octadecanoylsphing-4-enine [RHEA:70311]
  beta-D-glucosyl-N-octanoylsphing-4E-enine + cholesterol = N-octanoylsphing-4-enine + cholesteryl 3-beta-D-glucoside [RHEA:70303]
  beta-D-glucosyl-(1<->1')-N-(15Z-tetracosenoyl)-sphing-4-enine + cholesterol = N-(15Z-tetracosenoyl)-sphing-4-enine + cholesteryl 3-beta-D-glucoside [RHEA:70315]
  beta-D-glucosyl-N-dodecanoylsphing-4-enine + cholesterol = N-dodecanoylsphing-4-enine + cholesteryl 3-beta-D-glucoside [RHEA:70307]
  beta-D-xylosyl-(1<->1')-N-(9Z-octadecenoyl)-sphing-4-enine + cholesterol = cholesteryl 3-beta-D-xyloside + N-(9Z-octadecenoyl)-sphing-4-enine [RHEA:70251]
Member: galactosylceramidase (EC 3.2.1.46); glucosylceramidase (EC 3.2.1.45). Genes: HJG59_005523 (A0A7J8CQQ3)
  1-(beta-D-galactosyl)-N-dodecanoylsphing-4-enine + cholesterol = cholesteryl 3-beta-D-galactoside + N-dodecanoylsphing-4-enine [RHEA:70255]
  a beta-D-galactosyl-(1<->1')-N-acylsphing-4-enine + H2O = D-galactose + an N-acylsphing-4-enine [RHEA:14297]
  a beta-D-glucosyl-(1<->1')-N-acylsphing-4-enine + H2O = an N-acylsphing-4-enine + D-glucose [RHEA:13269]
  cholesteryl 3-beta-D-glucoside + H2O = cholesterol + D-glucose [RHEA:11956]
  a beta-D-galactosyl-(1<->1')-N-acylsphing-4-enine + cholesterol = cholesteryl 3-beta-D-galactoside + an N-acylsphing-4-enine [RHEA:70235]
  beta-D-glucosyl-N-(9Z-octadecenoyl)-sphing-4E-enine + cholesterol = N-(9Z-octadecenoyl)-sphing-4-enine + cholesteryl 3-beta-D-glucoside [RHEA:58324]
  a beta-D-glucosyl-(1<->1')-N-acylsphing-4-enine + cholesterol = cholesteryl 3-beta-D-glucoside + an N-acylsphing-4-enine [RHEA:58264]
  a beta-D-xylosyl-(1<->1')-N-acylsphing-4-enine + cholesterol = cholesteryl 3-beta-D-xyloside + an N-acylsphing-4-enine [RHEA:70239]
  beta-D-glucosyl-N-octanoylsphing-4E-enine + cholesterol = N-octanoylsphing-4-enine + cholesteryl 3-beta-D-glucoside [RHEA:70303]
  beta-D-glucosyl-(1<->1')-N-(15Z-tetracosenoyl)-sphing-4-enine + cholesterol = N-(15Z-tetracosenoyl)-sphing-4-enine + cholesteryl 3-beta-D-glucoside [RHEA:70315]
  beta-D-xylosyl-(1<->1')-N-(9Z-octadecenoyl)-sphing-4-enine + cholesterol = cholesteryl 3-beta-D-xyloside + N-(9Z-octadecenoyl)-sphing-4-enine [RHEA:70251]
  beta-D-glucosyl-N-dodecanoylsphing-4-enine + cholesterol = N-dodecanoylsphing-4-enine + cholesteryl 3-beta-D-glucoside [RHEA:70307]
  beta-D-glucosyl-(1<->1)-N-octadecanoylsphing-4-enine + cholesterol = cholesteryl 3-beta-D-glucoside + N-octadecanoylsphing-4-enine [RHEA:70311]

Pathway: cholesterol metabolism (steroid metabolism) in Molossus molossus.
